# Fatty acid elongation - Lentilactobacillus hilgardii
KEGG pathway lhil00062
Organism: Lentilactobacillus hilgardii (Prokaryotes > Bacteria > Bacilli > Lentilactobacillus)
Genes are placed on KEGG's reference pathway by orthology. The organism may not use every step.
Class: Metabolism > Lipid metabolism

## Reactions
3-Oxoacyl-CoA <=> (3S)-3-Hydroxyacyl-CoA. (3S)-3-Hydroxyacyl-CoA + NAD+ <=> 3-Oxoacyl-CoA + NADH + H+ (R01778, EC 1.1.1.35). Catalysed by 3-hydroxyacyl-CoA dehydrogenase: G8J22_02723.
3-Oxohexanoyl-CoA <=> (S)-Hydroxyhexanoyl-CoA. (S)-Hydroxyhexanoyl-CoA + NAD+ <=> 3-Oxohexanoyl-CoA + NADH + H+ (R04748, EC 1.1.1.35). Catalysed by 3-hydroxyacyl-CoA dehydrogenase: G8J22_02723.
3-Oxooctanoyl-CoA <=> (S)-3-Hydroxyoctanoyl-CoA. (S)-3-Hydroxyoctanoyl-CoA + NAD+ <=> 3-Oxooctanoyl-CoA + NADH + H+ (R04745, EC 1.1.1.35). Catalysed by 3-hydroxyacyl-CoA dehydrogenase: G8J22_02723.
3-Oxodecanoyl-CoA <=> (S)-Hydroxydecanoyl-CoA. (S)-Hydroxydecanoyl-CoA + NAD+ <=> 3-Oxodecanoyl-CoA + NADH + H+ (R04743, EC 1.1.1.35). Catalysed by 3-hydroxyacyl-CoA dehydrogenase: G8J22_02723.
3-Oxododecanoyl-CoA <=> (S)-3-Hydroxydodecanoyl-CoA. (S)-3-Hydroxydodecanoyl-CoA + NAD+ <=> 3-Oxododecanoyl-CoA + NADH + H+ (R04741, EC 1.1.1.35). Catalysed by 3-hydroxyacyl-CoA dehydrogenase: G8J22_02723.
3-Oxotetradecanoyl-CoA <=> (S)-3-Hydroxytetradecanoyl-CoA. (S)-3-Hydroxytetradecanoyl-CoA + NAD+ <=> 3-Oxotetradecanoyl-CoA + NADH (R04739, EC 1.1.1.35). Catalysed by 3-hydroxyacyl-CoA dehydrogenase: G8J22_02723.
3-Oxopalmitoyl-CoA <=> (S)-3-Hydroxyhexadecanoyl-CoA. (S)-3-Hydroxyhexadecanoyl-CoA + NAD+ <=> 3-Oxopalmitoyl-CoA + NADH + H+ (R04737, EC 1.1.1.35). Catalysed by 3-hydroxyacyl-CoA dehydrogenase: G8J22_02723.
